Gut microbiome atlas model msp_0553: genome-scale metabolic model of unclassified Christensenellaceae-Catabacteriaceae (metagenomic species pangenome msp_0553)
An automatically built model of a metagenomic species pangenome from the Human Gut Microbiome Atlas. It has no gene rules.

The model has 1348 reactions, 1384 metabolites and 0 genes. Metabolites by compartment: cytosol 1239, boundary 144, extracellularC 1.
The model file names no subsystems; reactions are grouped by the subsystem or pathway that their identifiers have in BiGG, VMH, KEGG or MetaCyc, so a group may be only a fragment of its pathway.

Subsystems (reactions, genes):
- Reactions with no subsystem: 398, 0
- Transport: 155, 0
- Exchange and demand reactions: 135, 0
- Purine metabolism: 54, 0
- Pyrimidine metabolism: 42, 0
- Cysteine and methionine metabolism: 25, 0
- Glycolysis / Gluconeogenesis: 20, 0
- Galactose metabolism: 20, 0
- Arginine and proline metabolism: 19, 0
- Aminoacyl-tRNA biosynthesis: 18, 0
- Fatty acid biosynthesis: 17, 0
- Pentose phosphate pathway: 17, 0
- Amino sugar and nucleotide sugar metabolism: 16, 0
- Starch and sucrose metabolism: 15, 0
- Nicotinate and nicotinamide metabolism: 15, 0
- Glycine, serine and threonine metabolism: 15, 0
- Terpenoid backbone biosynthesis: 15, 0
- Porphyrin and chlorophyll metabolism: 14, 0
- Pentose and glucuronate interconversions: 13, 0
- Lysine biosynthesis: 13, 0
- Drug metabolism - other enzymes: 13, 0
- Alanine, aspartate and glutamate metabolism: 12, 0
- Glycerolipid metabolism: 12, 0
- Phenylalanine, tyrosine and tryptophan biosynthesis: 11, 0
- Glycerophospholipid metabolism: 10, 0
- Fructose and mannose metabolism: 10, 0
- Thiamine metabolism: 9, 0
- Pantothenate and CoA biosynthesis: 8, 0
- Valine, leucine and isoleucine degradation: 8, 0
- Pyruvate metabolism: 7, 0
- Citrate cycle (TCA cycle): 7, 0
- Streptomycin biosynthesis: 7, 0
- Glyoxylate and dicarboxylate metabolism: 7, 0
- One carbon pool by folate: 7, 0
- Peptidoglycan biosynthesis: 7, 0
- Vitamin B6 metabolism: 6, 0
- Tryptophan metabolism: 6, 0
- Ubiquinone and other terpenoid-quinone biosynthesis: 6, 0
- Butanoate metabolism: 6, 0
- Histidine metabolism: 6, 0
- Fatty acid elongation: 6, 0
- Propanoate metabolism: 5, 0
- Inositol phosphate metabolism: 5, 0
- Sphingolipid metabolism: 5, 0
- Selenocompound metabolism: 5, 0
- Riboflavin metabolism: 4, 0
- Glutathione metabolism: 4, 0
- Sulfur metabolism: 4, 0
- Phenylalanine metabolism: 4, 0
- Methane metabolism: 4, 0
- Primary bile acid biosynthesis: 4, 0
- Taurine and hypotaurine metabolism: 3, 0
- D-Glutamine and D-glutamate metabolism: 3, 0
- Biotin metabolism: 3, 0
- Valine, leucine and isoleucine biosynthesis: 3, 0
- Polyketide sugar unit biosynthesis: 3, 0
- Ascorbate and aldarate metabolism: 3, 0
- Benzoate degradation: 3, 0
- Chloroalkane and chloroalkene degradation: 3, 0
- Limonene and pinene degradation: 3, 0
- Lipoic acid metabolism: 3, 0
- alpha-Linolenic acid metabolism: 3, 0
- Nitrogen metabolism: 2, 0
- D-Alanine metabolism: 2, 0
- Synthesis and degradation of ketone bodies: 2, 0
- beta-Alanine metabolism: 2, 0
- Carbon fixation in photosynthetic organisms: 2, 0
- Cyanoamino acid metabolism: 2, 0
- Fatty Acid Degradation: 2, 0
- Penicillin and cephalosporin biosynthesis: 2, 0
- Lysine degradation: 2, 0
- Caprolactam degradation: 2, 0
- glycine betaine biosynthesis IV (from glycine): 2, 0
- Glycosphingolipid biosynthesis - ganglio series: 2, 0
- Retinol metabolism: 2, 0
- (aminomethyl)phosphonate degradation: 1, 0
- pyruvate fermentation to acetate and lactate I: 1, 0
- superoxide radicals degradation: 1, 0
- S-methyl-5-thio-alpha-D-ribose 1-phosphate degradation II: 1, 0
- sorbitol biosynthesis II: 1, 0
- succinoglycan biosynthesis: 1, 0
- D-arabinose degradation II: 1, 0
- sedoheptulose bisphosphate bypass: 1, 0
- L-lysine biosynthesis I: 1, 0
- Aminobenzoate degradation: 1, 0
- methylglyoxal degradation VI: 1, 0
- superpathway of seleno-compound metabolism: 1, 0
- D-Arginine and D-ornithine metabolism: 1, 0
- enterobacterial common antigen biosynthesis: 1, 0
- lactose degradation II: 1, 0
- Phenylpropanoid biosynthesis: 1, 0
- Chlorocyclohexane and chlorobenzene degradation: 1, 0
- unsaturated, even numbered fatty acid beta-oxidation: 1, 0
- Lipopolysaccharide biosynthesis: 1, 0
- Biosynthesis of ansamycins: 1, 0
- Biosynthesis of vancomycin group antibiotics: 1, 0
- kojibiose degradation: 1, 0
- long-chain fatty acid activation: 1, 0
- N-Glycan biosynthesis: 1, 0
- Ether lipid metabolism: 1, 0
- UREA CYCLE: 1, 0
- vancomycin resistance I: 1, 0
- Biosynthesis of unsaturated fatty acids: 1, 0
- Geraniol degradation: 1, 0
- superpathway of methylglyoxal degradation: 1, 0
- spermine and spermidine degradation I: 1, 0
- superpathway of phospholipid biosynthesis I (bacteria): 1, 0
- Flavone and flavonol biosynthesis: 1, 0
- 1,5-anhydrofructose degradation: 1, 0
- Drug metabolism - cytochrome P450: 1, 0
- Phosphonate and phosphinate metabolism: 1, 0
- ATP biosynthesis: 1, 0
- L-leucine degradation I: 1, 0

Biomass reaction Biomass_Bacteria: 54.613 H2O + 59.98 ATP + 0.001787 NAD + 4.5e-05 NADH + 0.000335 NADPH + 0.000112 NADP + 0.000168 CoA + 0.01128 NH3 + 0.000223 FAD + 0.000223 Pyridoxal phosphate + 0.000223 S-Adenosyl-L-methionine + 0.000279 Acetyl-CoA + 0.2557 L-Glutamate + 0.000223 Heme + 0.003008 Mn2+ + 0.5953 Glycine + 0.003008 Zn2+ + 0.4991 L-Alanine + 0.2091 GTP + 0.3334 L-Lysine + 0.2342 L-Aspartate + 0.000223 GSH + 0.00376 Sulfate + 0.2874 L-Arginine + 0.1298 CTP + 0.2557 L-Glutamine + 0.2097 L-Serine + 0.000223 TPP + 0.003008 Cu2+ + 0.1493 L-Methionine + 0.1401 UTP + 0.004512 Ca2+ + 0.05523 L-Tryptophan + 0.18 L-Phenylalanine + 0.134 L-Tyrosine + 3.1e-05 Malonyl-CoA + 9.8e-05 Succinyl-CoA + 0.08899 L-Cysteine + 0.000223 Tetrahydrofolate + 0.004512 Cl- + 0.4378 L-Leucine + 0.02481 dATP + 0.03327 Putrescine + 0.0921 L-Histidine + 0.000223 5-10-Methylenetetrahydrofolate + 0.2148 L-Proline + 0.2342 L-Asparagine + 0.003008 Co2+ + 0.4119 L-Valine + 0.2465 L-Threonine + 0.000223 10-Formyltetrahydrofolate + 0.000223 Chorismate + 0.000223 Riboflavin + 0.02561 dGTP + 0.007519 Mg + 0.006744 Spermidine + 0.2823 L-Isoleucine + 0.000223 5-Methyltetrahydrofolate + 0.02561 dCTP + 0.02481 TTP + 0.000223 Siroheme + 5.5e-05 Bactoprenyl diphosphate + 0.006767 Fe2+ + 0.006767 fe3 + 0.001345 two linked disacharide tripeptide murein units (uncrosslinked, middle of chain) + 0.000605 two disacharide linked murein units, tripeptide crosslinked tetrapeptide (A2pm->D-ala) (middle of chain) + 0.005381 two linked disacharide tetrapeptide murein units (uncrosslinked, middle of chain) + 0.005448 two disacharide linked murein units, tetrapeptide corsslinked tetrapeptide (A2pm->D-ala) (middle of chain) + 0.000673 three disacharide linked murein units (tetrapeptide crosslinked tetrapeptide (A2pm->D-ala) & tetrapeptide corsslinked tetrapeptide (A2pm->D-ala)) (middle of chain) => 59.81 ADP + 58.8062 Phosphate + 0.7498 PPi + 59.81 H+ + Biomass